D-alanine biosynthesis in Liberibacter crescens BT-1

Class: Amino-acid biosynthesis. Proteins placed by automatic annotation (unreviewed entries).

Sub-pathway: D-alanine from L-alanine
Step 1 of 1: alanine racemase (EC 5.1.1.1). Genes: B488_03160 (L0ES33)
  L-alanine = D-alanine [RHEA:20249]
